UGT2B4: predicted functional interactions
Reactome functional interaction network. Organism: Homo sapiens.

UGT2B4 has a predicted functional interaction (classifier score) with UGT2B10 (0.88), UGT2B11 (0.88), UGT2B15 (0.92).